Organism: Zoysia japonica ssp. nagirizaki
Source: MapMan bin assignment (PLAZA 5.0)

Phosphocholine phosphatase (3):
Zjn_sc00037.1.g00940.1.sm.mkhc, Zjn_sc00047.1.g02560.1.sm.mkhc, Zjn_sc00011.1.g01980.1.am.mk

Kinase (4):
Zjn_sc00027.1.g03530.1.sm.mkhc, Zjn_sc00011.1.g01700.1.sm.mkhc, Zjn_sc00029.1.g04240.1.sm.mkhc, Zjn_sc00005.1.g04110.1.sm.mkhc

MapMan bin: Lipid metabolism > glycerolipid biosynthesis > phosphatidylcholine > choline homeostasis
Identifier: 5.2.5.5
Parent bin: Lipid metabolism > glycerolipid biosynthesis > phosphatidylcholine
Child terms with annotated genes: Lipid metabolism > glycerolipid biosynthesis > phosphatidylcholine > choline homeostasis > phosphocholine phosphatase (3); Lipid metabolism > glycerolipid biosynthesis > phosphatidylcholine > choline homeostasis > choline kinase (4)
